FMN biosynthesis in Anoxybacillus flavithermus

Class: Cofactor biosynthesis. Proteins placed by automatic annotation (unreviewed entries).

Sub-pathway: FMN from riboflavin (ATP route)
Step 1 of 1: riboflavin kinase (EC 2.7.1.26); FAD synthase (EC 2.7.7.2). Genes: TAF16_2824 (A0A178TN08)
  riboflavin + ATP = FMN + ADP + H(+) [RHEA:14357]
  FMN + ATP + H(+) = FAD + diphosphate [RHEA:17237]
